One subsystem of EMBL GEMs Methylacidiphilum fumariolicum SolV, a genome-scale metabolic model of Methylacidiphilum fumariolicum SolV: 10 reactions and 12 genes.
The model file names no subsystems; reactions are grouped by the subsystem or pathway that their identifiers have in BiGG, VMH, KEGG or MetaCyc, so a group may be only a fragment of its pathway.

1. Alanyl aminopeptidase (cys-gly), EC 3.4.13.18
   Cys-Gly + H2O => L-Cysteine + Glycine  (cytosol)
   Genes: WP_009061525.1 or WP_009061923.1

2. Cysteine desulfurase
   L-Cysteine => L-Alanine + Sulfur  (cytosol)
   Genes: WP_009061923.1

3. Sulfate adenyltransferase, EC 2.7.7.4
   ATP + GTP + H2O + Sulfate => Adenosine 5'-phosphosulfate + GDP + Phosphate + Diphosphate  (cytosol)
   Genes: WP_009059040.1

4. Adenylyl-sulfate kinase, EC 2.7.1.25
   Adenosine 5'-phosphosulfate + ATP => ADP + H+ + 3'-Phosphoadenylyl sulfate  (cytosol)
   Genes: WP_009060258.1

5. Phosphoadenylyl-sulfate reductase (thioredoxin), EC 1.8.4.8
   3'-Phosphoadenylyl sulfate + Reduced thioredoxin => 2 H+ + Adenosine 3',5'-bisphosphate + Sulfite + Oxidized thioredoxin  (cytosol)
   Genes: WP_009058532.1 or WP_009060148.1 or (WP_009058201.1 and WP_009060148.1) or (WP_009058532.1 and WP_009060148.1)

6. 3',5'-bisphosphate nucleotidase, EC 3.1.3.7
   H2O + Adenosine 3',5'-bisphosphate => AMP + Phosphate  (cytosol)

7. Sulfite reductase  NADPH2, EC 1.8.1.2
   5 H+ + 3 NADPH + Sulfite => 3 H2O + Hydrogen sulfide + 3 NADP+  (cytosol)
   Genes: WP_009060601.1

8. Cysteine synthase, EC 2.5.1.65
   O-Acetyl-L-serine + Hydrogen sulfide => Acetate + L-Cysteine + H+  (cytosol)
   Genes: WP_009058265.1

9. Phosphoadenylyl-sulfate reductase (glutaredoxin), EC 1.8.4.8
   Glutaredoxin (reduced) + 3'-Phosphoadenylyl sulfate => Glutaredoxin (oxidized) + 2 H+ + Adenosine 3',5'-bisphosphate + Sulfite  (cytosol)
   Genes: WP_009060148.1 or (WP_009058914.1 and WP_009060148.1)

10. Serine O-acetyltransferase, EC 2.3.1.30
   Acetyl-CoA + L-Serine <=> O-Acetyl-L-serine + CoA  (cytosol)
   Genes: WP_009061914.1 or WP_009061925.1

Genes: WP_009060258.1, WP_009061525.1, WP_009061923.1, WP_009058265.1, WP_009058532.1, WP_009060148.1, WP_009058201.1, WP_009058914.1, WP_009059040.1, WP_009061914.1, WP_009061925.1, WP_009060601.1

Subsystem: Cysteine Metabolism